Organism: Hordeum vulgare
Source: MapMan bin assignment (PLAZA 5.0)

Genes assigned to this bin (1):
- Horvu_MOREX_2H01G399100

MapMan bin: RNA processing > RNA modification > tRNA methylation > TRM6-TRM61 tRNA adenosine-methyltransferase complex > component TRM61
Identifier: 16.5.7.1.1
Parent bin: RNA processing > RNA modification > tRNA methylation > TRM6-TRM61 tRNA adenosine-methyltransferase complex
